# Biosynthesis of unsaturated fatty acids - Agrobacterium arsenijevicii
KEGG pathway aars01040
Organism: Agrobacterium arsenijevicii (Prokaryotes > Bacteria > Alphaproteobacteria > Agrobacterium)
Projected from a reference pathway through KEGG orthologs, so not all of it need apply to this organism.
Only part of this genome's gene assignments is listed here.
Class: Metabolism > Lipid metabolism

## Reactions
* Palmitoyl-CoA => Hexadecanoic acid. Palmitoyl-CoA + H2O <=> CoA + Hexadecanoic acid (R01274, EC 3.1.2.20). Catalysed by acyl-CoA thioesterase II: tesB (AB1J11_012185).
